Pathway: Ascorbate and aldarate metabolism - Flavobacterium gilvum
KEGG pathway fgl00053
Organism: Flavobacterium gilvum (Prokaryotes > Bacteria > Bacteroidota > Flavobacterium)
The steps and any description are KEGG's general ones. This genome's genes are matched to them by orthology.
Class: Metabolism > Carbohydrate metabolism

Reactions
UDP-glucose => UDP-glucuronate. UDP-glucose + H2O + 2 NAD+ <=> UDP-glucuronate + 2 NADH + 2 H+ (R00286, EC 1.1.1.22). Catalysed by UDPglucose 6-dehydrogenase: EM308_00785, EM308_00820.
L-Ribulose 5-phosphate <=> D-Xylulose 5-phosphate (R05850, EC 5.1.3.4). Catalysed by L-ribulose-5-phosphate 4-epimerase: araD (EM308_05240).
myo-Inositol => D-Glucuronate. myo-Inositol + Oxygen <=> D-Glucuronate + H2O (R01184, EC 1.13.99.1). Catalysed by inositol oxygenase: EM308_07425.
D-Glucuronolactone <=> D-Glucarate. D-Glucuronolactone + NAD+ + 2 H2O <=> D-Glucarate + NADH + H+ (R02957, EC 1.2.1.3). Catalysed by aldehyde dehydrogenase (NAD+): EM308_13980.
2,5-Dioxopentanoate <=> 2-Oxoglutarate. 2,5-Dioxopentanoate + NADP+ + H2O <=> 2-Oxoglutarate + NADPH + H+ (R00264, EC 1.2.1.3). Catalysed by aldehyde dehydrogenase (NAD+): EM308_13980.
